Path2Models BMID000000140487: Peptidoglycan biosynthesis
Organism: Chlamydomonas reinhardtii
1 reaction and 1 gene.
The model assigns no subsystems; reactions are grouped by the KEGG pathway of their KEGG reaction, so a group may be only a fragment of its pathway. Arrows are two-way because the pipeline did not curate directions.

reaction | equation | compartment | EC | gene rule | PMID
MNXR55984_i: UDP-N-acetyl-D-glucosamine:N-acetyl-alpha-D-muramyl(oyl-L-Ala-gamma-D-Glu-L-Lys-D-Ala-D-Ala)-diphosphoundecaprenol 4-beta-N-acetylglucosaminlytransferase | H(+) + undecaprenyldiphosphonato-N-acetyl-(N-acetylglucosaminyl)muramoyl-L-alanyl-gamma-D-glutamyl-L-lysyl-D-alanyl-D-alanine + UDP <=> undecaprenyldiphosphonato-N-acetylmuramoyl-L-alanyl-D-gamma-glutamyl-L-lysyl-D-alanyl-D-alanine + UDP-N-acetyl-alpha-D-glucosamine(2-) | intracellular | 2.4.1.227 | CHLRE_12g527950v5 | -